# Proteasome - Kribbella flavida
KEGG pathway kfl03050
Organism: Kribbella flavida (Prokaryotes > Bacteria > Actinomycetota > Kribbella)
Derived from the reference map by orthology, which does not show that the pathway is active here.
Class: Genetic Information Processing > Folding, sorting and degradation

[Genes]
* Kfla_3217: AAA ATPase central domain protein [K13527]
* Kfla_3227: 20S proteasome A and B subunits [K03432; EC 3.4.25.1]
* Kfla_3226: 20S proteasome A and B subunits [K03433; EC 3.4.25.1]
